(S)-3-hydroxy-3-methylglutaryl-CoA degradation in Sphaerotilus natans subsp. natans DSM 6575

Class: Metabolic intermediate metabolism. Proteins placed by automatic annotation (unreviewed entries).

Sub-pathway: acetoacetate from (S)-3-hydroxy-3-methylglutaryl-CoA
Step 1 of 1: hydroxymethylglutaryl-CoA lyase (EC 4.1.3.4). Genes: X805_10010 (A0A059KPQ3)
  (3S)-3-hydroxy-3-methylglutaryl-CoA = acetoacetate + acetyl-CoA [RHEA:24404]
